Lipopolysaccharide biosynthesis in Tangfeifania diversioriginum

Class: Bacterial outer membrane biogenesis. Proteins placed by automatic annotation (unreviewed entries).

Member: 3-deoxy-8-phosphooctulonate synthase (EC 2.5.1.55). Genes: SAMN05444280_103141 (A0A1M6C5W5)
  D-arabinose 5-phosphate + phosphoenolpyruvate + H2O = 3-deoxy-alpha-D-manno-2-octulosonate-8-phosphate + phosphate [RHEA:14053]
